Organism: Cyclobacterium amurskyense. Proteins placed by automatic annotation (unreviewed entries).

Sub-pathway: thiamine diphosphate from thiamine phosphate
Step 1 of 1: thiamine-phosphate kinase (EC 2.7.4.16). Genes: thiL (CA2015_2715, A0A0H4PGG4)
  thiamine phosphate + ATP = thiamine diphosphate + ADP [RHEA:15913]

Pathway: thiamine diphosphate biosynthesis (cofactor biosynthesis) in Cyclobacterium amurskyense.
